One subsystem of EMBL GEMs Bartonella birtlesii IBS 325, a genome-scale metabolic model of Bartonella birtlesii IBS 325: 3 reactions and 4 genes.
The model file names no subsystems; reactions are grouped by the subsystem or pathway that their identifiers have in BiGG, VMH, KEGG or MetaCyc, so a group may be only a fragment of its pathway.

1. Malic enzyme (NADP), EC 1.1.1.40
   L-Malate + NADP+ => CO2 + NADPH + Pyruvate  (cytosol)
   Genes: WP_006589560.1 or WP_006590054.1

2. Inorganic diphosphatase, EC 3.6.1.1
   H2O + Diphosphate => H+ + 2 Phosphate  (cytosol)
   Genes: WP_006588957.1 or WP_006589600.1

3. Inorganic triphosphatase, EC 3.6.1.25
   H2O + Inorganic triphosphate => H+ + Phosphate + Diphosphate  (cytosol)
   Genes: WP_006589600.1

Subsystem: Anaplerotic Reactions